Chorismate biosynthesis in Amycolatopsis sulphurea

Class: Metabolic intermediate biosynthesis. Proteins placed by automatic annotation (unreviewed entries).

Sub-pathway: chorismate from D-erythrose 4-phosphate and phosphoenolpyruvate
Step 1 of 7: 3-deoxy-7-phosphoheptulonate synthase (EC 2.5.1.54). Genes: ATK36_1307 (A0A2A9F4T9), ATK36_1413 (A0A2A9F7R2)
  D-erythrose 4-phosphate + phosphoenolpyruvate + H2O = 7-phospho-2-dehydro-3-deoxy-D-arabino-heptonate + phosphate [RHEA:14717]
Step 2 of 7: 3-dehydroquinate synthase (EC 4.2.3.4). Genes: aroB (ATK36_0139, A0A2A9G1E7)
  7-phospho-2-dehydro-3-deoxy-D-arabino-heptonate = 3-dehydroquinate + phosphate [RHEA:21968]
Step 3 of 7: 3-dehydroquinate dehydratase (EC 4.2.1.10). Genes: aroQ (ATK36_0140, A0A2A9G134)
  3-dehydroquinate = 3-dehydroshikimate + H2O [RHEA:21096]
Step 5 of 7: shikimate kinase (EC 2.7.1.71). Genes: aroK (ATK36_0138, A0A2A9G1T8)
  shikimate + ATP = 3-phosphoshikimate + ADP + H(+) [RHEA:13121]
Step 6 of 7: 3-phosphoshikimate 1-carboxyvinyltransferase (EC 2.5.1.19). Genes: aroA (ATK36_6105, A0A2A9FI69), ATK36_0802 (A0A2A9G0I7)
  3-phosphoshikimate + phosphoenolpyruvate = 5-O-(1-carboxyvinyl)-3-phosphoshikimate + phosphate [RHEA:21256]
Step 7 of 7: chorismate synthase (EC 4.2.3.5). Genes: aroC (ATK36_0137, A0A2A9FZN7)
  5-O-(1-carboxyvinyl)-3-phosphoshikimate = chorismate + phosphate [RHEA:21020]
